Organism: Peribacillus glennii. Proteins placed by automatic annotation (unreviewed entries).

Sub-pathway: UDP-alpha-D-glucuronate from UDP-alpha-D-glucose
Step 1 of 1: UDP-glucose 6-dehydrogenase (EC 1.1.1.22). Genes: D0466_19000 (A0A372L9P0), D0466_11110 (A0A372LE50), D0466_09090 (A0A372LI90)
  UDP-alpha-D-glucose + 2 NAD(+) + H2O = UDP-alpha-D-glucuronate + 2 NADH + 3 H(+) [RHEA:23596]

Pathway: UDP-alpha-D-glucuronate biosynthesis (nucleotide-sugar biosynthesis) in Peribacillus glennii.
